A KEGG organism pathway
Organism: Alteracholeplasma palmae (Prokaryotes > Bacteria > Mycoplasmatota > Acholeplasma)
The steps and any description are KEGG's general ones. This genome's genes are matched to them by orthology.

Reactions:
3-Dehydrosphinganine => Oxidized ceramide. 3-Dehydrosphinganine + Acyl-CoA <=> Oxidized ceramide + CoA (R13552, EC 2.3.1.-). Catalysed by bacterial ceramide synthase: BN85409140.

The pathway described above: Sphingolipid metabolism - Alteracholeplasma palmae
KEGG pathway apal00600
Class: Metabolism > Lipid metabolism
